Purine biosynthesis in Lysobacter enzymogenes M497-1

Genome GCF_002355975.1 (Gammaproteobacteria); 16 of 20 orthologous groups present.

- PurF, Glutamine phosphoribosylpyrophosphate amidotransferase (COG0034; EC 2.4.2.14): LEN_RS17795 (WP_096379437.1, 489 aa)
  5-phospho-beta-D-ribosylamine + L-glutamate + diphosphate = 5-phospho-alpha-D-ribose 1-diphosphate + L-glutamine + H2O
- PurD, Phosphoribosylamine-glycine ligase (COG0151; EC 6.3.4.13): LEN_RS20750 (WP_096380653.1, 430 aa)
  5-phospho-beta-D-ribosylamine + glycine + ATP = N(1)-(5-phospho-beta-D-ribosyl)glycinamide + ADP + phosphate + H(+)
- PurN, Folate-dependent phosphoribosylglycinamide formyltransferase (COG0299; EC 2.1.2.2): LEN_RS18350 (WP_074864101.1, 227 aa)
  N(1)-(5-phospho-beta-D-ribosyl)glycinamide + (6R)-10-formyltetrahydrofolate = N(2)-formyl-N(1)-(5-phospho-beta-D-ribosyl)glycinamide + (6S)-5,6,7,8-tetrahydrofolate + H(+)
- PurT, Formate-dependent phosphoribosylglycinamide formyltransferase (COG0027; EC 2.1.2.-): LEN_RS16670 (WP_096379227.1, 399 aa)
- PurL1, Phosphoribosylformylglycinamidine (FGAM) synthase, synthetase domain (COG0046; EC 6.3.5.3): LEN_RS04885 (WP_096376892.1, 1309 aa)
  N(2)-formyl-N(1)-(5-phospho-beta-D-ribosyl)glycinamide + L-glutamine + ATP + H2O = 2-formamido-N(1)-(5-O-phospho-beta-D-ribosyl)acetamidine + L-glutamate + ADP + phosphate + H(+)
- PurL2, Phosphoribosylformylglycinamidine (FGAM) synthase, glutamine amidotransferase domain (COG0047; EC 6.3.5.3): LEN_RS04885 (WP_096376892.1, 1309 aa)
  N(2)-formyl-N(1)-(5-phospho-beta-D-ribosyl)glycinamide + L-glutamine + ATP + H2O = 2-formamido-N(1)-(5-O-phospho-beta-D-ribosyl)acetamidine + L-glutamate + ADP + phosphate + H(+)
- PurM, Phosphoribosylaminoimidazole (AIR) synthetase (COG0150; EC 6.3.3.1): LEN_RS18285 (WP_172437300.1, 354 aa)
  2-formamido-N(1)-(5-O-phospho-beta-D-ribosyl)acetamidine + ATP = 5-amino-1-(5-phospho-beta-D-ribosyl)imidazole + ADP + phosphate + H(+)
- PurK, Phosphoribosylaminoimidazole carboxylase (NCAIR synthetase) (COG0026; EC 6.3.4.18): LEN_RS07525 (WP_096377260.1, 379 aa)
  5-amino-1-(5-phospho-beta-D-ribosyl)imidazole + hydrogencarbonate + ATP = 5-carboxyamino-1-(5-phospho-D-ribosyl)imidazole + ADP + phosphate + 2 H(+)
- PurE, Phosphoribosylcarboxyaminoimidazole (NCAIR) mutase (COG0041; EC 5.4.99.18): LEN_RS07520 (WP_074872391.1, 173 aa)
  5-carboxyamino-1-(5-phospho-D-ribosyl)imidazole + H(+) = 5-amino-1-(5-phospho-D-ribosyl)imidazole-4-carboxylate
- PurC, Phosphoribosylaminoimidazole-succinocarboxamide (SAICAR) synthase (COG0152; EC 6.3.2.6): LEN_RS04480 (WP_096376831.1, 309 aa)
  5-amino-1-(5-phospho-D-ribosyl)imidazole-4-carboxylate + L-aspartate + ATP = (2S)-2-[5-amino-1-(5-phospho-beta-D-ribosyl)imidazole-4-carboxamido]succinate + ADP + phosphate + 2 H(+)
- PurB, Adenylosuccinate lyase (COG0015; EC 4.3.2.2): LEN_RS11430 (WP_096377921.1, 458 aa), LEN_RS20080 (WP_096380258.1, 474 aa), LEN_RS20085 (WP_096380262.1, 487 aa)
  (1) N(6)-(1,2-dicarboxyethyl)-AMP = fumarate + AMP. (2) (2S)-2-[5-amino-1-(5-phospho-beta-D-ribosyl)imidazole-4-carboxamido]succinate = 5-amino-1-(5-phospho-beta-D-ribosyl)imidazole-4-carboxamide + fumarate
- PurH, Phosphoribosylaminoimidazolecarboxamide formyltransferase (AICAR transformylase) (COG0138; EC 2.1.2.3): LEN_RS20735 (WP_096380645.1, 534 aa)
  (6R)-10-formyltetrahydrofolate + 5-amino-1-(5-phospho-beta-D-ribosyl)imidazole-4-carboxamide = 5-formamido-1-(5-phospho-D-ribosyl)imidazole-4-carboxamide + (6S)-5,6,7,8-tetrahydrofolate
- PurA, Adenylosuccinate synthase (COG0104; EC 6.3.4.4): LEN_RS17015 (WP_074863588.1, 430 aa)
  IMP + L-aspartate + GTP = N(6)-(1,2-dicarboxyethyl)-AMP + GDP + phosphate + 2 H(+)
- GuaB, IMP dehydrogenase/GMP reductase (COG0516; EC 1.1.1.205): LEN_RS10560 (WP_096377731.1, 485 aa)
  IMP + NAD(+) + H2O = XMP + NADH + H(+)
- GuaA1, GMP synthase, glutamine amidotransferase domain (COG0518; EC 6.3.5.2): LEN_RS01645 (WP_269769713.1, 241 aa), LEN_RS09470 (WP_096377569.1, 251 aa), LEN_RS10565 (WP_096377732.1, 522 aa)
  XMP + L-glutamine + ATP + H2O = GMP + L-glutamate + AMP + diphosphate + 2 H(+)
- GuaA2, GMP synthase, PP-ATPase domain/subunit (COG0519; EC 6.3.5.2): LEN_RS10565 (WP_096377732.1, 522 aa)
  XMP + L-glutamine + ATP + H2O = GMP + L-glutamate + AMP + diphosphate + 2 H(+)
Not found in this genome: PurU (COG0788), PurS (COG1828), PurP (COG1759), PurO (COG3363)
